Organism: Streptomyces inhibens. Proteins placed by automatic annotation (unreviewed entries).

Sub-pathway: sulfite from sulfate
Step 2 of 3: adenylyl-sulfate kinase (EC 2.7.1.25). Genes: cysC (DY245_14635, A0A371Q4H2), cysC (DY245_13620, A0A371Q551)
  adenosine 5'-phosphosulfate + ATP = 3'-phosphoadenylyl sulfate + ADP + H(+) [RHEA:24152]

Pathway: hydrogen sulfide biosynthesis (sulfur metabolism) in Streptomyces inhibens.
